MapMan bin: Vesicle trafficking > ER export trafficking > Coat protein II (COPII) coatomer machinery > coat protein complex > scaffolding component Sec13
Species: Phyllostachys edulis
Database: MapMan bin assignment (PLAZA 5.0)
Identifier: 22.1.1.1.1
Parent bin: Vesicle trafficking > ER export trafficking > Coat protein II (COPII) coatomer machinery > coat protein complex

Genes assigned to this bin (5):
- PH02Gene21836
- PH02Gene17177
- PH02Gene37829
- PH02Gene36126
- PH02Gene36965
